Pathway: Neuroactive ligand-receptor interaction - Acyrthosiphon pisum (pea aphid)
KEGG pathway api04080
Organism: Acyrthosiphon pisum (pea aphid) (Eukaryotes > Animals > Insects > other Insecta)
Genes are placed on KEGG's reference pathway by orthology. The organism may not use every step.
Class: Environmental Information Processing > Signaling molecules and interaction

Interactions and regulation (reference wiring, genes placed by orthology):
  Key: -> activation, -| inhibition, => induced expression, =| repressed expression, --- binding, -+- dissociation, ..> indirect effect, -/- lost interaction, ... state change.
  Acetylcholine -> mAChR-B/mAChR-A
  Dopamine -> Dop2R/Dop1R2/100166029 [DRD1]
  Calcitonin -> Dh31-R/100160028 [CALCRL]
  N-Acetylaspartylglutamate -> Nmdar1/Nmdar2/100163143 [GRIN3A]
  4-Aminobutanoate -> 100160775 [GABRB]/100165592 [GABRB]
  Serotonin -> 100159225 [HTR1] group (100159225 [HTR1], 5-HT2A, 5-HT2B, 100575587 [HTR7])
  L-Glutamate -> Nmdar1 group (Nmdar1, Nmdar2, 100159738 [GRIA3], 103310834 [GRID2], 100163143 [GRIN3A])
  L-Aspartate -> Nmdar1 group
  L-Cysteate -> Nmdar1 group
  L-Homocysteic acid -> Nmdar1 group
  Gpa2/Gpb5 -> 100163512 [TSHR]/100164576 [TSHR]
  Glycine -> 100162577 [GLRA3]/100169196 [GLRA3]
  beta-Alanine -> 100162577 [GLRA3]/100169196 [GLRA3]
  Taurine -> 100162577 [GLRA3]/100169196 [GLRA3]
  Bombesin -> 100163718 [BRS3]/100163866 [BRS3]/100166819 [BRS3]
  Prostaglandin E2 -> 100160545 [PTGER3]
  Porphyrin -> 100163461 [TSPO]/100570898 [TSPO]
  Adenosine -> 100570822 [ADORA2A]
  4-Aminobutanoate -> GABA-B-R2/100162583 [GABBR]
  Progesterone -> MSBP
  Progesterone -> MSBP

Genes:
  mAChR-B (100159916): muscarinic acetylcholine receptor M2 [K04131]
  mAChR-A (100164141): muscarinic acetylcholine receptor DM1 [K04131]
  100166029: dopamine receptor 1-like [K04144]
  Dop2R (100166556): dopamine D2-like receptor [K04145]
  Dop1R2 (100572326): dopamine receptor 2 [K04148]
  100159225: 5-hydroxytryptamine receptor 2A-like [K04153]
  5-HT2A (100168249): 5-hydroxytryptamine receptor 2B [K04157]
  5-HT2B (100575043): uncharacterized protein LOC100575043 [K04157]
  100575587: 5-hydroxytryptamine receptor 1 [K04163]
  100163718: neuropeptide CCHamide-2 receptor-like [K04170]
  100163866: neuropeptide CCHamide-1 receptor-like [K04170]
  100166819: neuropeptide CCHamide-1 receptor-like [K04170]
  100169111: ecdysis triggering hormone receptor subtype-A [K04284]
  100159355: pyrokinin-1 receptor isoform X1 [K05052]
  100164962: pyrokinin-1 receptor isoform X1 [K05052]
  100166366: neuropeptides capa receptor [K05052]
  100159289: neuropeptide FF receptor 2-like [K08375]
  100167549: neuropeptide SIFamide receptor-like [K08375]
  100570021: neuropeptide SIFamide receptor-like [K08375]
  100168813: cardioacceleratory peptide receptor [K08376]
  100574733: cardioacceleratory peptide receptor [K08376]
  100167699: uncharacterized protein LOC100167699 [K05233]
  100568898: orexin receptor type 2-like [K04239]
  100570431: gastrin/cholecystokinin type B receptor-like [K04239]
  TkR86C (100159754): tachykinin-like peptides receptor 86C isoform X1 [K04224]
  100161716: tachykinin-like peptides receptor 99D isoform X1 [K04224]
  100573846: venom serine protease [K01312; EC 3.4.21.4]
  107884283: mannan-binding lectin serine protease 2 isoform X2 [K01312; EC 3.4.21.4]
  100159283: G-protein coupled receptor-like [K04314]
  Gpa2 (100306981): thyrostimulin alpha-2 subunit [K25483]
  Gpb5 (100168739): Thyrostimulin beta-5 subunit precursor [K25484]
  100163512: lutropin-choriogonadotropic hormone receptor-like isoform X1 [K04249]
  100164576: lutropin-choriogonadotropic hormone receptor-like [K04249]
  100160545: prostaglandin D2 receptor [K04260]
  100570822: adenosine receptor A2b-like [K04266]
  100160028: calcitonin gene-related peptide type 1 receptor [K04577]
  Dh31-R (100166340): calcitonin gene-related peptide type 1 receptor [K04577]
  100166470: diuretic hormone receptor [K04578]
  Dh44-R2 (100572659): diuretic hormone receptor isoform X1 [K04578]
  GABA-B-R2 (100162087): gamma-aminobutyric acid type B receptor subunit 2 [K04615]
  100162583: gamma-aminobutyric acid type B receptor subunit 1 [K04615]
  Nmdar1 (100160524): glutamate [NMDA] receptor subunit 1 [K05208]
  Nmdar2 (100167874): glutamate receptor ionotropic, NMDA 2B isoform X3 [K05210]
  100163143: glutamate receptor ionotropic, NMDA 3A isoform X1 [K05213]
  100160775: gamma-aminobutyric acid receptor subunit beta isoform X1 [K05181]
  100165592: gamma-aminobutyric acid receptor subunit beta isoform X1 [K05181]
  100168087: ly6/PLAUR domain-containing protein 6B [K25368]
  100159738: glutamate receptor 1 [K05199]
  103310834: ionotropic receptor 21a [K05207]
  100162577: LOW QUALITY PROTEIN: glutamate-gated chloride channel alpha-like [K05195]
  100169196: glycine receptor subunit alphaZ1-like [K05195]
  100163461: translocator protein-like [K05770]
  100570898: translocator protein [K05770]
  MSBP (100169502): membrane steroid binding protein [K17278]
